Organism: Actinosynnema pretiosum. Proteins placed by automatic annotation (unreviewed entries).

Sub-pathway: 4-amino-2-methyl-5-diphosphomethylpyrimidine from 5-amino-1-(5-phospho-D-ribosyl)imidazole
Step 2 of 3: hydroxymethylpyrimidine kinase (EC 2.7.1.49); phosphooxymethylpyrimidine kinase (EC 2.7.4.7). Genes: thiD (CNX65_02150, A0A290YZU3)
  4-amino-5-hydroxymethyl-2-methylpyrimidine + ATP = 4-amino-2-methyl-5-(phosphooxymethyl)pyrimidine + ADP + H(+) [RHEA:23096]
  4-amino-2-methyl-5-(phosphooxymethyl)pyrimidine + ATP = 4-amino-2-methyl-5-(diphosphooxymethyl)pyrimidine + ADP [RHEA:19893]

Sub-pathway: thiamine phosphate from 4-amino-2-methyl-5-diphosphomethylpyrimidine and 4-methyl-5-(2-phosphoethyl)-thiazole
Step 1 of 1: thiamine phosphate synthase (EC 2.5.1.3). Genes: thiE (CNX65_02090, A0A290YZT3)
  2-(2-carboxy-4-methylthiazol-5-yl)ethyl phosphate + 4-amino-2-methyl-5-(diphosphooxymethyl)pyrimidine + 2 H(+) = thiamine phosphate + CO2 + diphosphate [RHEA:47848]
  4-methyl-5-(2-phosphooxyethyl)-thiazole + 4-amino-2-methyl-5-(diphosphooxymethyl)pyrimidine + H(+) = thiamine phosphate + diphosphate [RHEA:22328]
  2-[(2R,5Z)-2-carboxy-4-methylthiazol-5(2H)-ylidene]ethyl phosphate + 4-amino-2-methyl-5-(diphosphooxymethyl)pyrimidine + 2 H(+) = thiamine phosphate + CO2 + diphosphate [RHEA:47844]

Sub-pathway: thiamine diphosphate from thiamine phosphate
Step 1 of 1: thiamine-phosphate kinase (EC 2.7.4.16). Genes: thiL (CNX65_29410, A0A290ZCY3)
  thiamine phosphate + ATP = thiamine diphosphate + ADP [RHEA:15913]

Not placed at a step:
Member: glycine oxidase (EC 1.4.3.19). Genes: thiO (CNX65_02095, A0A290YZQ8)
  glycine + O2 + H2O = glyoxylate + H2O2 + NH4(+) [RHEA:11532]
Member: phosphomethylpyrimidine synthase (EC 4.1.99.17). Genes: thiC (CNX65_02155, A0A290YZR9)
  5-amino-1-(5-phospho-beta-D-ribosyl)imidazole + S-adenosyl-L-methionine = 4-amino-2-methyl-5-(phosphooxymethyl)pyrimidine + CO + 5'-deoxyadenosine + formate + L-methionine + 3 H(+) [RHEA:24840]
Member: thiazole synthase (EC 2.8.1.10). Genes: thiG (CNX65_02105, A0A290YZM2)
  [ThiS sulfur-carrier protein]-C-terminal-Gly-aminoethanethioate + 2-iminoacetate + 1-deoxy-D-xylulose 5-phosphate = [ThiS sulfur-carrier protein]-C-terminal Gly-Gly + 2-[(2R,5Z)-2-carboxy-4-methylthiazol-5(2H)-ylidene]ethyl phosphate + 2 H2O + H(+) [RHEA:26297]

Pathway: thiamine diphosphate biosynthesis (cofactor biosynthesis) in Actinosynnema pretiosum.
